A KEGG organism pathway
Organism: Roseicyclus elongatus (Prokaryotes > Bacteria > Alphaproteobacteria > Roseicyclus)
Genes are placed on KEGG's reference pathway by orthology. The organism may not use every step.

Reaction sequence 1
1) Phosphoenolpyruvate + D-Erythrose 4-phosphate => 2-Dehydro-3-deoxy-D-arabino-heptonate 7-phosphate. Phosphoenolpyruvate + D-Erythrose 4-phosphate + H2O <=> 2-Dehydro-3-deoxy-D-arabino-heptonate 7-phosphate + Orthophosphate (R01826, EC 2.5.1.54). Catalysed by 3-deoxy-7-phosphoheptulonate synthase: roselon_02716.
2) 2-Dehydro-3-deoxy-D-arabino-heptonate 7-phosphate => 3-Dehydroquinate. 2-Dehydro-3-deoxy-D-arabino-heptonate 7-phosphate <=> 3-Dehydroquinate + Orthophosphate (R03083, EC 4.2.3.4). Catalysed by 3-dehydroquinate synthase: roselon_02674.
3) 3-Dehydroquinate <=> 3-Dehydroshikimate. 3-Dehydroquinate <=> 3-Dehydroshikimate + H2O (R03084, EC 4.2.1.10). Catalysed by 3-dehydroquinate dehydratase II: roselon_02936.
4) 3-Dehydroshikimate <=> Shikimate. Shikimate + NADP+ <=> 3-Dehydroshikimate + NADPH + H+ (R02413, EC 1.1.1.25). Catalysed by shikimate dehydrogenase: roselon_01061.
5) Shikimate => Shikimate 3-phosphate. ATP + Shikimate <=> ADP + Shikimate 3-phosphate (R02412, EC 2.7.1.71). Catalysed by shikimate kinase: roselon_02673.
6) Shikimate 3-phosphate <=> 5-O-(1-Carboxyvinyl)-3-phosphoshikimate. Phosphoenolpyruvate + Shikimate 3-phosphate <=> Orthophosphate + 5-O-(1-Carboxyvinyl)-3-phosphoshikimate (R03460, EC 2.5.1.19). Catalysed by 3-phosphoshikimate 1-carboxyvinyltransferase: roselon_01648.
7) 5-O-(1-Carboxyvinyl)-3-phosphoshikimate => Chorismate. 5-O-(1-Carboxyvinyl)-3-phosphoshikimate <=> Chorismate + Orthophosphate (R01714, EC 4.2.3.5). Catalysed by chorismate synthase: roselon_00903.

Reaction sequence 2
1) Chorismate => Anthranilate. Chorismate + Ammonia <=> Anthranilate + Pyruvate + H2O (R00985, EC 4.1.3.27). Catalysed by anthranilate synthase component I: roselon_03141; anthranilate synthase/phosphoribosyltransferase: roselon_03143. Alternatively: Chorismate + L-Glutamine <=> Anthranilate + Pyruvate + L-Glutamate (R00986, EC 4.1.3.27). Catalysed by anthranilate synthase component I: roselon_03141; anthranilate synthase/phosphoribosyltransferase: roselon_03143.
2) Anthranilate <=> N-(5-Phospho-D-ribosyl)anthranilate. N-(5-Phospho-D-ribosyl)anthranilate + Diphosphate <=> Anthranilate + 5-Phospho-alpha-D-ribose 1-diphosphate (R01073, EC 2.4.2.18). Catalysed by anthranilate synthase/phosphoribosyltransferase: roselon_03143.
3) N-(5-Phospho-D-ribosyl)anthranilate <=> 1-(2-Carboxyphenylamino)-1-deoxy-D-ribulose 5-phosphate (R03509, EC 5.3.1.24). Catalysed by phosphoribosylanthranilate isomerase: roselon_00460.
4) 1-(2-Carboxyphenylamino)-1-deoxy-D-ribulose 5-phosphate <=> Indoleglycerol phosphate. 1-(2-Carboxyphenylamino)-1-deoxy-D-ribulose 5-phosphate <=> Indoleglycerol phosphate + CO2 + H2O (R03508, EC 4.1.1.48). Catalysed by indole-3-glycerol phosphate synthase: roselon_03144.
5) Indoleglycerol phosphate <=> L-Tryptophan. L-Serine + Indoleglycerol phosphate <=> L-Tryptophan + D-Glyceraldehyde 3-phosphate + H2O (R02722, EC 4.2.1.20). Catalysed by tryptophan synthase alpha chain: roselon_00450; tryptophan synthase beta chain: roselon_00458.

Reaction sequence 3
1) Chorismate <=> Prephenate (R01715, EC 5.4.99.5). Catalysed by chorismate mutase: roselon_01665.
2) Prephenate => Phenylpyruvate. Prephenate <=> Phenylpyruvate + H2O + CO2 (R01373, EC 4.2.1.51). Catalysed by prephenate dehydratase: roselon_00649.
3) Phenylpyruvate <=> L-Phenylalanine. L-Phenylalanine + 2-Oxoglutarate <=> Phenylpyruvate + L-Glutamate (R00694, EC 2.6.1.57, 2.6.1.9). Catalysed by histidinol-phosphate aminotransferase: roselon_01936, roselon_01763; aromatic-amino-acid transaminase: roselon_01253.

Reaction sequence 4
1) Chorismate <=> Prephenate. Reaction R01715 (roselon_01665), as in step 1 of reaction sequence 3.
2) Prephenate => L-Arogenate. Oxaloacetate + L-Arogenate <=> L-Aspartate + Prephenate (R01731, EC 2.6.1.57). Catalysed by aromatic-amino-acid transaminase: roselon_01253.
3) L-Arogenate => L-Tyrosine. L-Arogenate + NAD+ <=> L-Tyrosine + CO2 + NADH + H+ (R00732, EC 1.3.1.43). Catalysed by cyclohexadieny/prephenate dehydrogenase: roselon_01938.

Reaction sequence 5
1) Chorismate <=> Prephenate. Reaction R01715 (roselon_01665), as in step 1 of reaction sequence 3.
2) Prephenate <=> 3-(4-Hydroxyphenyl)pyruvate. Prephenate + NAD+ <=> 3-(4-Hydroxyphenyl)pyruvate + CO2 + NADH + H+ (R01728, EC 1.3.1.12). Catalysed by cyclohexadieny/prephenate dehydrogenase: roselon_01938.
3) 3-(4-Hydroxyphenyl)pyruvate <=> L-Tyrosine. L-Tyrosine + 2-Oxoglutarate <=> 3-(4-Hydroxyphenyl)pyruvate + L-Glutamate (R00734, EC 2.6.1.57, 2.6.1.9). Catalysed by histidinol-phosphate aminotransferase: roselon_01936, roselon_01763; aromatic-amino-acid transaminase: roselon_01253.

Further reactions
* L-Arogenate => L-Phenylalanine. L-Arogenate <=> L-Phenylalanine + H2O + CO2 (R00691, EC 4.2.1.51). Catalysed by prephenate dehydratase: roselon_00649.
* Indoleglycerol phosphate <=> Indole. Indoleglycerol phosphate <=> Indole + D-Glyceraldehyde 3-phosphate (R02340, EC 4.2.1.20). Catalysed by tryptophan synthase alpha chain: roselon_00450; tryptophan synthase beta chain: roselon_00458.
* Indole => L-Tryptophan. L-Serine + Indole <=> L-Tryptophan + H2O (R00674, EC 4.2.1.20). Catalysed by tryptophan synthase alpha chain: roselon_00450; tryptophan synthase beta chain: roselon_00458.

Name of this pathway: Phenylalanine, tyrosine and tryptophan biosynthesis - Roseicyclus elongatus
KEGG pathway red00400
Class: Metabolism > Amino acid metabolism

Modules complete in this genome
* Shikimate pathway, phosphoenolpyruvate + erythrose-4P => chorismate (M00022)
* Tryptophan biosynthesis, chorismate => tryptophan (M00023)
* Phenylalanine biosynthesis, chorismate => phenylpyruvate => phenylalanine (M00024)
* Tyrosine biosynthesis, chorismate => arogenate => tyrosine (M00040)
